XMP biosynthesis via de novo pathway in Legionella hackeliae

Class: Purine metabolism. Proteins placed by automatic annotation (unreviewed entries).

Sub-pathway: XMP from IMP
Step 1 of 1: IMP dehydrogenase (EC 1.1.1.205). Genes: guaB (LHA_1435, A0A0A8UNZ8)
  IMP + NAD(+) + H2O = XMP + NADH + H(+) [RHEA:11708]
